Mild drought

Organism: Lolium perenne
Source: Plant Reactome R-LPR-9928970

Inferred computationally, by protein orthology, from the curated rice pathway; names of forms and residue numbers follow that pathway's proteins.

Part of: Flowering under drought stress
Sub-pathways:
- Drought escape (DE) via ABA-dependent pathway
- Drought escape (DE) via ABA-independent pathway

Genes (sub-pathways included) (9): KYUSg_chr3.10002, KYUSg_chr4.37581, KYUSg_chr6.17273, LOC127299450, LOC127305937, LOC127313630, LOC127317264, LOC127327929, LOC127331323